Pathway: Protein export - Nocardia sputorum
KEGG pathway nspu03060
Organism: Nocardia sputorum (Prokaryotes > Bacteria > Actinomycetota > Nocardia)
Derived from the reference map by orthology, which does not show that the pathway is active here.
Class: Genetic Information Processing > Folding, sorting and degradation

## Genes
secY (IFM12276_55090): protein translocase subunit SecY [K03076]
IFM12276_56800: hypothetical protein [K03073]
IFM12276_20590: hypothetical protein [K03075]
secD (IFM12276_18880): protein translocase subunit SecD [K03072]
secF (IFM12276_18890): protein-export membrane protein SecF [K03074]
IFM12276_18870: hypothetical protein [K03210]
oxaA (IFM12276_63660): membrane protein OxaA [K03217]
secA1 (IFM12276_09620): protein translocase subunit SecA 1 [K03070; EC 7.4.2.8]
ffh (IFM12276_14980): signal recognition particle protein [K03106; EC 3.6.5.4]
ftsY (IFM12276_14930): signal recognition particle receptor FtsY [K03110]
IFM12276_44960: putative arsenite-transporting ATPase [K01551; EC 7.3.2.7, 7.3.-.-]
IFM12276_23720: hypothetical protein [K03116]
tatB (IFM12276_08200): Sec-independent protein translocase protein TatB [K03117]
tatC (IFM12276_23730): Sec-independent protein translocase protein TatC [K03118]
lepB (IFM12276_15130): signal peptidase I [K03100; EC 3.4.21.89]
IFM12276_44210: hypothetical protein [K03101; EC 3.4.23.36]
